# Biosynthesis of unsaturated fatty acids - Streptomyces changanensis
KEGG pathway schg01040
Organism: Streptomyces changanensis (Prokaryotes > Bacteria > Actinomycetota > Streptomyces)
The steps and any description are KEGG's general ones. This genome's genes are matched to them by orthology.
Class: Metabolism > Lipid metabolism

## Reactions
Palmitoyl-CoA => Hexadecanoic acid. Palmitoyl-CoA + H2O <=> CoA + Hexadecanoic acid (R01274, EC 3.1.2.20). Catalysed by acyl-CoA thioesterase II: NRO40_03170, NRO40_10200.
Octadecanoyl-[acyl-carrier protein] => Oleoyl-[acyl-carrier protein]. Octadecanoyl-[acyl-carrier protein] + 2 Reduced ferredoxin + Oxygen + 2 H+ <=> Oleoyl-[acyl-carrier protein] + 2 Oxidized ferredoxin + 2 H2O (R03370, EC 1.14.19.2). Catalysed by acyl-[acyl-carrier protein] desaturase: NRO40_25200.
Stearoyl-CoA => Oleoyl-CoA. Stearoyl-CoA + 2 Ferrocytochrome b5 + Oxygen + 2 H+ <=> Oleoyl-CoA + 2 Ferricytochrome b5 + 2 H2O (R02222, EC 1.14.19.1). Catalysed by stearoyl-CoA desaturase (Delta-9 desaturase): NRO40_09970, NRO40_12065, NRO40_22925, NRO40_24550.
Palmitoyl-CoA => Palmitoleoyl-CoA. Palmitoyl-CoA + 2 Ferrocytochrome b5 + Oxygen + 2 H+ <=> Palmitoleoyl-CoA + 2 Ferricytochrome b5 + 2 H2O (R12173, EC 1.14.19.1). Catalysed by stearoyl-CoA desaturase (Delta-9 desaturase): NRO40_09970, NRO40_12065, NRO40_22925, NRO40_24550.

## Compounds on the reference map, across all species
Palmitoyl-CoA; Arachidonate; Hexadecanoic acid; Stearoyl-CoA; Oleoyl-CoA; (9Z)-Octadecenoic acid; Oleoyl-[acyl-carrier protein]; Octadecanoic acid; Linoleate; Eicosanoyl-CoA; Linoleoyl-CoA; Arachidonyl-CoA; gamma-Linolenoyl-CoA; Dihomo-gamma-linolenate; 8,11,14-Eicosatrienoyl-CoA; Octadecanoyl-[acyl-carrier protein]; Hexadecanoyl-[acp]; Icosanoic acid; (6Z,9Z,12Z)-Octadecatrienoic acid; (9Z,12Z,15Z)-Octadecatrienoic acid; (5Z,8Z,11Z,14Z,17Z)-Icosapentaenoic acid; (4Z,7Z,10Z,13Z,16Z,19Z)-Docosahexaenoic acid; Docosanoic acid; Erucic acid; Tetracosanoic acid; (15Z)-Tetracosenoic acid; Linoleoyl-[acyl-carrier protein]; alpha-Linolenoyl-ACP; (9Z,12Z,15Z)-Octadecatrienoyl-CoA; (6Z,9Z,12Z,15Z)-Octadecatetraenoyl-CoA; (8Z,11Z,14Z,17Z)-Icosatetraenoyl-CoA; (5Z,8Z,11Z,14Z,17Z)-Icosapentaenoyl-CoA; (7Z,10Z,13Z,16Z,19Z)-Docosapentaenoyl-CoA; (9Z,12Z,15Z,18Z,21Z)-Tetracosapentaenoyl-CoA; (6Z,9Z,12Z,15Z,18Z,21Z)-Tetracosahexaenoyl-CoA; (4Z,7Z,10Z,13Z,16Z,19Z)-Docosahexaenoyl-CoA; (7Z,10Z,13Z,16Z)-Docosatetraenoyl-CoA; (9Z,12Z,15Z,18Z)-Tetracosatetraenoyl-CoA; (6Z,9Z,12Z,15Z,18Z)-Tetracosapentaenoyl-CoA; (4Z,7Z,10Z,13Z,16Z)-Docosapentaenoyl-CoA; (11Z,14Z,17Z)-Icosatrienoyl-CoA; (11Z,14Z)-Icosadienoyl-CoA; (7Z,10Z,13Z,16Z,19Z)-Docosapentaenoic acid; Icosatrienoic acid; Icosadienoic acid; Icosenoic acid; Adrenic acid; Docosanoyl-CoA; Tetracosanoyl-CoA; Icosenoyl-CoA; Docosenoyl-CoA; Tetracosenoyl-CoA; (13Z,16Z)-Docosadienoic acid; (13Z,16Z)-Docosadienoyl-CoA; Ximenoyl-CoA; Palmitoleoyl-CoA; Cerotoyl-CoA; Montanoyl-CoA; (6Z,9Z)-Octadecadienoyl-CoA; (8Z,11Z)-Icosadienoyl-CoA; (5Z,8Z,11Z)-Icosatrienoyl-CoA; (7Z,10Z,13Z)-Docosatrienoyl-CoA; Sapienoyl-CoA; cis-Vaccenoyl-CoA; Paullinoyl-CoA; (11Z,14Z,17Z,20Z,23Z)-Hexacosapentaenoyl-CoA; (13Z,16Z,19Z,22Z,25Z)-Octacosapentaenoyl-CoA; (8Z,11Z,14Z,17Z,20Z,23Z)-Hexacosahexaenoyl-CoA; (10Z,13Z,16Z,19Z,22Z,25Z)-Octacosahexaenoyl-CoA; (11Z,14Z,17Z,20Z)-Hexacosatetraenoyl-CoA; (13Z,16Z,19Z,22Z)-Octacosatetraenoyl-CoA; (8Z,11Z,14Z,17Z,20Z)-Hexacosapentaenoyl-CoA; (10Z,13Z,16Z,19Z,22Z)-Octacosapentaenoyl-CoA; (6Z,9Z)-Hexadecadienoyl-CoA
